NAD(+) biosynthesis in Lutzomyia longipalpis

Class: Cofactor biosynthesis. Proteins placed by automatic annotation (unreviewed entries).

Sub-pathway: nicotinate D-ribonucleotide from nicotinate
Step 1 of 1: nicotinate phosphoribosyltransferase (EC 6.3.4.21). Genes: LLOJ006368 (A0A1B0CNP6)
  5-phospho-alpha-D-ribose 1-diphosphate + nicotinate + ATP + H2O = nicotinate beta-D-ribonucleotide + ADP + phosphate + diphosphate [RHEA:36163]

Sub-pathway: deamido-NAD(+) from nicotinate D-ribonucleotide
Step 1 of 1: nicotinate-nucleotide adenylyltransferase (EC 2.7.7.18); nicotinamide-nucleotide adenylyltransferase (EC 2.7.7.1). Genes: LLOJ005953 (A0A1B0CMR5)
  nicotinate beta-D-ribonucleotide + ATP + H(+) = deamido-NAD(+) + diphosphate [RHEA:22860]
  beta-nicotinamide D-ribonucleotide + ATP + H(+) = diphosphate + NAD(+) [RHEA:21360]

Sub-pathway: quinolinate from L-kynurenine
Step 1 of 3: kynurenine 3-monooxygenase (EC 1.14.13.9). Genes: LLOJ009814 (A0A1B0EXM3)
  L-kynurenine + NADPH + O2 + H(+) = 3-hydroxy-L-kynurenine + NADP(+) + H2O [RHEA:20545]
